Mannose type O-glycan biosynthesis - Paramicrobacterium chengjingii
KEGG pathway mchn00515
Organism: Paramicrobacterium chengjingii (Prokaryotes > Bacteria > Actinomycetota > Paramicrobacterium)
Projected from a reference pathway through KEGG orthologs, so not all of it need apply to this organism.
Class: Metabolism > Glycan biosynthesis and metabolism

Biosynthesis of mammalian O-mannosyl glycans is initiated by the transfer of mannose from mannose-P-Dol to serine or threonine residue, followed by extensions with N-acetylglucosamine (GlcNAc) and galactose (Gal) to generate core M1, M2 and M3 glycans. Core M1 and M2 glycans can then be further attached by fucose residues, sialic acid terminals and sulfatded glucuroinc acid terminals. Core M3 glycan is involved in the synthesis of alpha-dystroglycan, a heavily glycosylated protein found in muscle and brain tissues. Core M3 glycan contains a tandem repeat of ribitol 5-phosphate (Rbo5P) and -alpha3-GlcA-beta3-Xyl- repeating structures. Defects of genes encoding core glycans and modified core M3 glycans are associated with various congenital diseases, such as muscular dystrophies caused by reduced O-mannosylation of alpha-dystroglycan in skeletal muscles.

Reactions:
Dolichyl phosphate D-mannose + [Protein]-L-serine => (Man)1 (Ser/Thr)1. Dolichyl phosphate D-mannose + [Protein]-L-serine <=> Dolichyl phosphate + G13027 (R07620, EC 2.4.1.109). Catalysed by dolichyl-phosphate-mannose-protein mannosyltransferase: HCR76_05235.
